# Fluorobenzoate degradation - Enterobacter cloacae ECNIH5
KEGG pathway ecli00364
Organism: Enterobacter cloacae ECNIH5 (Prokaryotes > Bacteria > Enterobacteria > Enterobacter)
Projected from a reference pathway through KEGG orthologs, so not all of it need apply to this organism.
Class: Metabolism > Xenobiotics biodegradation and metabolism

Reactions
5-Fluoromuconolactone => 2-Maleylacetate. 5-Fluoromuconolactone + H2O <=> 2-Maleylacetate + Hydrofluoric acid (R08120, EC 3.1.1.45). Catalysed by carboxymethylenebutenolidase: ECNIH5_01180.
4-Fluoromuconolactone => 2-Maleylacetate. 4-Fluoromuconolactone + H2O <=> 2-Maleylacetate + Hydrofluoric acid (R08121, EC 3.1.1.45). Catalysed by carboxymethylenebutenolidase: ECNIH5_01180.
